Pathway: Lipoic acid metabolism - Mycoplasmopsis bovis Hubei-1
KEGG pathway mbh00785
Organism: Mycoplasmopsis bovis Hubei-1 (Prokaryotes > Bacteria > Mycoplasmatota > Mycoplasmopsis)
Genes are placed on KEGG's reference pathway by orthology. The organism may not use every step.
Class: Metabolism > Metabolism of cofactors and vitamins

Pyruvate oxidation, pyruvate => acetyl-CoA (module M00307, complete in this genome)
1. Pyruvate + Thiamin diphosphate => 2-(alpha-Hydroxyethyl)thiamine diphosphate. Pyruvate + Thiamin diphosphate <=> 2-(alpha-Hydroxyethyl)thiamine diphosphate + CO2 (R00014, EC 1.2.4.1). Catalysed by pyruvate dehydrogenase E1 component subunit alpha: pdhA (MMB_0096); pyruvate dehydrogenase E1 component subunit beta: pdhB (MMB_0097).
2. 2-(alpha-Hydroxyethyl)thiamine diphosphate + Enzyme N6-(lipoyl)lysine <=> [Dihydrolipoyllysine-residue acetyltransferase] S-acetyldihydrolipoyllysine + Thiamin diphosphate (R03270, EC 1.2.4.1). Catalysed by pyruvate dehydrogenase E1 component subunit alpha: pdhA; pyruvate dehydrogenase E1 component subunit beta: pdhB.
3. [Dihydrolipoyllysine-residue acetyltransferase] S-acetyldihydrolipoyllysine => Acetyl-CoA + Enzyme N6-(dihydrolipoyl)lysine. Acetyl-CoA + Enzyme N6-(dihydrolipoyl)lysine <=> CoA + [Dihydrolipoyllysine-residue acetyltransferase] S-acetyldihydrolipoyllysine (R02569, EC 2.3.1.12). Catalysed by pyruvate dehydrogenase E2 component (dihydrolipoyllysine-residue acetyltransferase): pdhC (MMB_0099).
* Alternative to steps 1-3: Pyruvate => Acetyl-CoA. Pyruvate + CoA + NAD+ <=> Acetyl-CoA + CO2 + NADH + H+ (R00209, EC 1.2.1.104). Catalysed by pyruvate dehydrogenase E1 component subunit alpha: pdhA; pyruvate dehydrogenase E1 component subunit beta: pdhB; dihydrolipoyl dehydrogenase: pdhD (MMB_0100); pyruvate dehydrogenase E2 component (dihydrolipoyllysine-residue acetyltransferase): pdhC.
4. Enzyme N6-(dihydrolipoyl)lysine <=> Enzyme N6-(lipoyl)lysine. Enzyme N6-(dihydrolipoyl)lysine + NAD+ <=> Enzyme N6-(lipoyl)lysine + NADH + H+ (R07618, EC 1.8.1.4). Catalysed by dihydrolipoyl dehydrogenase: pdhD.

Further reactions
* Dihydrolipoylprotein <=> Lipoylprotein. Dihydrolipoylprotein + NAD+ <=> Lipoylprotein + NADH + H+ (R03815, EC 1.8.1.4). Catalysed by dihydrolipoyl dehydrogenase: pdhD.
* (R)-Lipoate => Lipoyl-AMP. ATP + (R)-Lipoate <=> Diphosphate + Lipoyl-AMP (R07770, EC 6.3.1.20). Catalysed by lipoate---protein ligase: MMB_0010.
* Octanoic acid => [Lipoyl-carrier protein E2]-N6-octanoyl-L-lysine. ATP + Octanoic acid + Lipoyl-carrier protein E2 <=> [Lipoyl-carrier protein E2]-N6-octanoyl-L-lysine + AMP + Diphosphate (R12429, EC 6.3.1.20). Catalysed by lipoate---protein ligase: MMB_0010.
* (R)-Lipoate => Lipoylprotein. ATP + (R)-Lipoate + Glycine cleavage system H <=> Lipoylprotein + AMP + Diphosphate (R12433, EC 6.3.1.20). Catalysed by lipoate---protein ligase: MMB_0010.
* Dihydrolipoate => Dihydrolipoyl-AMP. ATP + Dihydrolipoate <=> Dihydrolipoyl-AMP + Diphosphate (R12434). Catalysed by lipoate---protein ligase: MMB_0010.
* (R)-Lipoate => Enzyme N6-(lipoyl)lysine. ATP + (R)-Lipoate + Lipoyl-carrier protein E2 <=> Enzyme N6-(lipoyl)lysine + AMP + Diphosphate (R12449, EC 6.3.1.20). Catalysed by lipoate---protein ligase: MMB_0010.

Modules complete in this genome
* Pyruvate oxidation, pyruvate => acetyl-CoA (M00307)
